One subsystem of EMBL GEMs Sandaracinus amylolyticus DSM 53668, a genome-scale metabolic model of Sandaracinus amylolyticus DSM 53668: 3 reactions and 1 gene.
The model file names no subsystems; reactions are grouped by the subsystem or pathway that their identifiers have in BiGG, VMH, KEGG or MetaCyc, so a group may be only a fragment of its pathway.

1. Hydrolysis of galactomannan (extracellular)
   149 H2O + Galactomannan (n=600 repeat units mannose, alpha-1,4 man) → 150 Galactomannan(n=4 repeat units mannose, alpha-1,4 man)  (extracellular space)
   Genes: WP_053232251.1

2. Hydrolysis of galactomannan (extracellular)
   99 H2O + Galactomannan (n=600 repeat units mannose, alpha-1,4 man) → 100 Galactomannan(n=6 repeat units mannose, alpha-1,4 man)  (extracellular space)
   Genes: WP_053232251.1

3. Hydrolysis of galactomannan (extracellular)
   124 H2O + Galactomannan (n=600 repeat units mannose, alpha-1,4 man) → 75 Galactomannan(n=4 repeat units mannose, alpha-1,4 man) + 50 Galactomannan(n=6 repeat units mannose, alpha-1,4 man)  (extracellular space)
   Genes: WP_053232251.1

Subsystem: Mannan Metabolism